MapMan bin: Protein translocation > endoplasmic reticulum > co-translational insertion system > SRP (signal recognition particle) complex > component SRP9
Species: Capsicum annuum
Database: MapMan bin assignment (PLAZA 5.0)
Identifier: 23.3.1.1.3
Parent bin: Protein translocation > endoplasmic reticulum > co-translational insertion system > SRP (signal recognition particle) complex

Genes assigned to this bin (1):
- CAN.G575.93
